Rasef
Organism: Rattus norvegicus (translated from human by orthology)
Evidence: text mining, prediction, high-throughput screens or automatic expansion of pathway diagrams; not curated as such by hand
Identifier: F1LVA5

Text-mined or predicted regulation:
Transcription factors without a cited paper, each regulates transcription of Rasef: A0A8I5ZMQ8, Gata2, Mitf, Prdm14, Runx1, Tal1, Tfap2c [PAZAR, DoRothEA confidence D]; A6HID6, A6IXY6, A6JXS1, Ncoa2, Ncoa3, Nr1h2, Sox10 [ReMap, DoRothEA confidence D]; Esr1 [ARACNe-GTEx, PAZAR, ReMap, DoRothEA confidence B]; Gata3 [PAZAR, ReMap, DoRothEA confidence B]; Hnf4a [ARACNe-GTEx, PAZAR, DoRothEA confidence D]